Pathway: Mismatch repair - Gimesia alba
KEGG pathway gaz03430
Organism: Gimesia alba (Prokaryotes > Bacteria > Planctomycetota > Gimesia)
The steps and any description are KEGG's general ones. This genome's genes are matched to them by orthology.
Only part of this genome's gene assignments is listed here.
Class: Genetic Information Processing > Replication and repair

DNA mismatch repair (MMR) is a highly conserved biological pathway that plays a key role in maintaining genomic stability. MMR corrects DNA mismatches generated during DNA replication, thereby preventing mutations from becoming permanent in dividing cells. MMR also suppresses homologous recombination and was recently shown to play a role in DNA damage signaling. Defects in MMR are associated with genome-wide instability, predisposition to certain types of cancer including HNPCC, resistance to certain chemotherapeutic agents, and abnormalities in meiosis and sterility in mammalian systems. The Escherichia coli MMR pathway has been extensively studied and is well characterized. In E. coli, the mismatch-activated MutS-MutL-ATP complex licenses MutH to incise the nearest unmethylated GATC sequence. UvrD and an exonuclease generate a gap. This gap is filled by pol III and DNA ligase. The GATC sites are then methylated by Dam. Several human MMR proteins have been identified based on their homology to E. coli MMR proteins. These include human homologs of MutS and MutL. Although E. coli MutS and MutL proteins are homodimers, human MutS and MutL homologs are heterodimers. The role of hemimethylated dGATC sites as a signal for strand discrimination is not conserved from E. coli to human. Human MMR is presumed to be nick-directed in vivo, and is thought to discriminate daughter and template strands using a strand-specific nick.

## Genes
ligA_1 (Pan241w_31200): DNA ligase (NAD+) [K01972; EC 6.5.1.2]
dnaE (Pan241w_24820): DNA polymerase III subunit alpha [K02337; EC 2.7.7.7]
dnaN (Pan241w_00020): DNA polymerase III subunit beta [K02338; EC 2.7.7.7]
dnaX_2 (Pan241w_42810): DNA polymerase III subunit delta' [K02341; EC 2.7.7.7]
dnaX_1 (Pan241w_27560): DNA polymerase III subunit gamma/tau [K02343; EC 2.7.7.7]
ssb (Pan241w_14270): single-strand DNA-binding protein [K03111]
mutS_2 (Pan241w_34100): DNA mismatch repair protein MutS [K03555]
mutL_1 (Pan241w_10550): DNA mismatch repair protein MutL [K03572]
xseA (Pan241w_04960): exodeoxyribonuclease VII large subunit [K03601; EC 3.1.11.6]
xseB (Pan241w_04950): exodeoxyribonuclease VII small subunit [K03602; EC 3.1.11.6]
pcrA_1 (Pan241w_01130): ATP-dependent DNA helicase UvrD/PcrA/SRS2 [K03657; EC 5.6.2.4]
pcrA_3 (Pan241w_57000): ATP-dependent DNA helicase UvrD/PcrA/SRS2 [K03657; EC 5.6.2.4]
recJ (Pan241w_30640): single-stranded-DNA-specific exonuclease [K07462; EC 3.1.-.-]
